Pathway: Cationic antimicrobial peptide (CAMP) resistance - Janibacter limosus
KEGG pathway jli01503
Organism: Janibacter limosus (Prokaryotes > Bacteria > Actinomycetota > Janibacter)
Derived from the reference map by orthology, which does not show that the pathway is active here.
Only part of this genome's gene assignments is listed here.
Class: Human Diseases > Drug resistance: antimicrobial

[Genes]
- EXU32_15275: peptidylprolyl isomerase [K03767; EC 5.2.1.8]
